Phenazine biosynthesis - Flavobacterium sp. GSB-24
KEGG pathway flf00405
Organism: Flavobacterium sp. GSB-24 (Prokaryotes > Bacteria > Bacteroidota > Flavobacterium)
The steps and any description are KEGG's general ones. This genome's genes are matched to them by orthology.
Only part of this genome's gene assignments is listed here.
Class: Metabolism > Biosynthesis of other secondary metabolites

[Reactions]
  Chorismate => Anthranilate. Chorismate + L-Glutamine <=> Anthranilate + Pyruvate + L-Glutamate (R00986, EC 4.1.3.27). Catalysed by anthranilate synthase component I: trpE (FLGSB24_42180); anthranilate synthase component II: pabA (FLGSB24_42200).
